Organism: Vannielia litorea. Proteins placed by automatic annotation (unreviewed entries).

Sub-pathway: 2-oxobutanoate from L-threonine
Step 1 of 1: L-serine ammonia-lyase (EC 4.3.1.17). Genes: SAMN05444002_2103 (A0A1N6G0I4)
  L-serine = pyruvate + NH4(+) [RHEA:19169]

Sub-pathway: 2-oxobutanoate from pyruvate
Step 1 of 3: (R)-citramalate synthase (EC 2.3.3.21). Genes: SAMN05444002_1808 (A0A1N6FN38)
  pyruvate + acetyl-CoA + H2O = (3R)-citramalate + CoA + H(+) [RHEA:19045]

Sub-pathway: L-isoleucine from 2-oxobutanoate
Step 1 of 4: acetolactate synthase (EC 2.2.1.6). Genes: SAMN05444002_1711 (A0A1N6FJ61), SAMN05444002_1715 (A0A1N6FJB8)
  2 pyruvate + H(+) = (2S)-2-acetolactate + CO2 [RHEA:25249]
Step 2 of 4: ketol-acid reductoisomerase (NADP(+)) (EC 1.1.1.86); ketol-acid reductoisomerase [NAD(P)(+)] (EC 1.1.1.383). Genes: ilvC (SAMN05444002_0843, A0A1N6EJ59)
  (2R)-2,3-dihydroxy-3-methylbutanoate + NADP(+) = (2S)-2-acetolactate + NADPH + H(+) [RHEA:22068]
  (2R,3R)-2,3-dihydroxy-3-methylpentanoate + NADP(+) = (S)-2-ethyl-2-hydroxy-3-oxobutanoate + NADPH + H(+) [RHEA:13493]
Step 3 of 4: dihydroxy-acid dehydratase (EC 4.2.1.9). Genes: ilvD (SAMN05444002_2984, A0A1N6H1H2)
  (2R)-2,3-dihydroxy-3-methylbutanoate = 3-methyl-2-oxobutanoate + H2O [RHEA:24809]
  (2R,3R)-2,3-dihydroxy-3-methylpentanoate = (S)-3-methyl-2-oxopentanoate + H2O [RHEA:27694]
Step 4 of 4: branched-chain-amino-acid transaminase (EC 2.6.1.42). Genes: ilvE (SAMN05444002_3349, A0A1N6HG20)
  L-isoleucine + 2-oxoglutarate = (S)-3-methyl-2-oxopentanoate + L-glutamate [RHEA:24801]
  L-valine + 2-oxoglutarate = 3-methyl-2-oxobutanoate + L-glutamate [RHEA:24813]
  L-leucine + 2-oxoglutarate = 4-methyl-2-oxopentanoate + L-glutamate [RHEA:18321]

Pathway: L-isoleucine biosynthesis (amino-acid biosynthesis) in Vannielia litorea.
